MapMan bin: Protein homeostasis > proteolysis > cysteine-type peptidase activities
Species: Sorghum bicolor
Database: MapMan bin assignment (PLAZA 5.0)
Identifier: 19.4.1
Parent bin: Protein homeostasis > proteolysis
Child terms with annotated genes: Protein homeostasis > proteolysis > cysteine-type peptidase activities > C1-class protease (Papain) (31); Protein homeostasis > proteolysis > cysteine-type peptidase activities > C2-class calcium-activated protease (Phytocalpain) (1); Protein homeostasis > proteolysis > cysteine-type peptidase activities > C13-class asparaginyl endopeptidase (Legumain) (4); Protein homeostasis > proteolysis > cysteine-type peptidase activities > C15-class pyrrolidone-carboxylate peptidase (2); Protein homeostasis > proteolysis > cysteine-type peptidase activities > C26-class gamma-glutamyl peptidase (4); Protein homeostasis > proteolysis > cysteine-type peptidase activities > C50-class protease separase (AESP) (2); Protein homeostasis > proteolysis > cysteine-type peptidase activities > C97-class peptidase (PPPDE) (11)

Protein homeostasis > proteolysis > cysteine-type peptidase activities > C1-class protease (Papain) (31):
- LOC8068658 (cysteine protease XCP1)
- LOC8084497 (cysteine proteinase 1)
- LOC8067746 (senescence-specific cysteine protease SAG39)
- LOC8071785 (cysteine protease XCP1)
- LOC8061548 (senescence-specific cysteine protease SAG39)
- LOC8077431 (probable cysteine protease RD19D)
- LOC8074134 (cysteine protease XCP2)
- LOC8086230 (senescence-specific cysteine protease SAG39)
- LOC8061546 (senescence-specific cysteine protease SAG39)
- LOC8075752 (ervatamin-B)
- LOC8061547 (senescence-specific cysteine protease SAG39)
- LOC8058001 (thiol protease SEN102)
- LOC110436266 (oryzain alpha chain)
- LOC8079751 (senescence-specific cysteine protease SAG39)
- LOC110436690 (senescence-specific cysteine protease SAG39-like)
- LOC8078699 (cysteine proteinase EP-B 2)
- LOC8067742 (senescence-specific cysteine protease SAG39)
- LOC8069439 (senescence-specific cysteine protease SAG39)
- LOC8070301 (oryzain beta chain)
- LOC8067743 (senescence-specific cysteine protease SAG39)
- LOC8080084 (jacalin-related lectin 3)
- LOC8067739 (senescence-specific cysteine protease SAG39)
- LOC8080254 (zingipain-2)
- LOC8055888 (ervatamin-B)
- LOC8059337 (thiol protease SEN102)
- LOC8067744 (senescence-specific cysteine protease SAG39)
- LOC8082585 (cysteine protease 1)
- Sobic.006G043600
- LOC8062751 (cysteine proteinase 2)
- LOC110432844 (cathepsin B-like protease 2)
- LOC110436681 (senescence-specific cysteine protease SAG39-like)

Protein homeostasis > proteolysis > cysteine-type peptidase activities > C2-class calcium-activated protease (Phytocalpain) (1):
- LOC8084012 (calpain-type cysteine protease DEK1)

Protein homeostasis > proteolysis > cysteine-type peptidase activities > C13-class asparaginyl endopeptidase (Legumain) (4):
- LOC8066566 (vacuolar-processing enzyme)
- LOC8078601 (vacuolar-processing enzyme)
- LOC8078883 (vacuolar-processing enzyme beta-isozyme 1)
- LOC8083326 (vacuolar-processing enzyme beta-isozyme 1)

Protein homeostasis > proteolysis > cysteine-type peptidase activities > C15-class pyrrolidone-carboxylate peptidase (2):
- LOC8073088 (pyrrolidone-carboxylate peptidase)
- LOC8080777 (pyrrolidone-carboxylate peptidase)

Protein homeostasis > proteolysis > cysteine-type peptidase activities > C26-class gamma-glutamyl peptidase (4):
- LOC8067265 (gamma-glutamyl peptidase 5)
- LOC8079398 (gamma-glutamyl peptidase 3)
- LOC8077619 (gamma-glutamyl peptidase 3)
- LOC8055997 (gamma-glutamyl peptidase 3)

Protein homeostasis > proteolysis > cysteine-type peptidase activities > C50-class protease separase (AESP) (2):
- LOC8073776 (separase)
- LOC8075210 (separase)

Protein homeostasis > proteolysis > cysteine-type peptidase activities > C97-class peptidase (PPPDE) (11):
- LOC8084697 (desumoylating isopeptidase 1)
- LOC8073965 (deSI-like protein At4g17486)
- LOC8066222 (deSI-like protein At4g17486)
- LOC8076200 (deSI-like protein At4g17486)
- LOC8081565 (deSI-like protein At4g17486)
- LOC8066876 (desumoylating isopeptidase 2)
- LOC8062875 (deSI-like protein sdu1)
- LOC110430021 (desumoylating isopeptidase 1-like)
- LOC8061979 (deSI-like protein At4g17486)
- LOC8083353 (deSI-like protein At4g17486)
- LOC8081883 (deSI-like protein At4g17486)
